Cell cycle organisation > mitosis and meiosis > meiotic recombination > meiotic crossover > FIGL1-FLIP meiotic crossover regulator complex
Digitaria exilis, MapMan bin assignment (PLAZA 5.0)

Identifier: 13.3.5.5.5
Parent bin: Cell cycle organisation > mitosis and meiosis > meiotic recombination > meiotic crossover
Child terms with annotated genes: Cell cycle organisation > mitosis and meiosis > meiotic recombination > meiotic crossover > FIGL1-FLIP meiotic crossover regulator complex > component FLIP (2)

Cell cycle organisation > mitosis and meiosis > meiotic recombination > meiotic crossover > FIGL1-FLIP meiotic crossover regulator complex > component FLIP (2):
Dexi9A01G0047340, Dexi9B01G0046720
